EMBL GEMs Streptomyces jeddahensis G25 2015: TCA cycle
Organism: Streptomyces jeddahensis G25 2015
4 reactions and 5 genes.
The model file names no subsystems; reactions are grouped by the subsystem or pathway that their identifiers have in BiGG, VMH, KEGG or MetaCyc, so a group may be only a fragment of its pathway.

- 2-Oxoglutarate + Coenzyme A + H+ + Oxidized ferredoxin → CO2 + Succinyl-CoA + Reduced ferredoxin in the cytosol. 2-oxoglutarate synthase (rev) (EC 1.2.7.3), no gene assigned.
- ATP + Bicarbonate + Pyruvate → ADP + H+ + Oxaloacetate + Phosphate in the cytosol. Pyruvate carboxylase (EC 6.4.1.1), encoded by WP_067270339.1 or WP_067280154.1.
- Nicotinamide adenine dinucleotide + Dihydrolipoamide → H+ + Nicotinamide adenine dinucleotide - reduced + Lipoamide in the cytosol. Pyruvate dehydrogenase (dihydrolipoamide dehydrogenase) reversible (EC 1.8.1.4), encoded by WP_067284272.1 or (WP_067276895.1 and WP_067280495.1).
- 2-Oxoglutarate + H+ + Lipoamide ⇌ CO2 + S Succinyldihydrolipoamide in the cytosol. Oxoglutarate dehydrogenase (lipoamide) (EC 1.2.4.2), no gene assigned.